Organism: Schrenkiella parvula
Source: MapMan bin assignment (PLAZA 5.0)

TFC cofactors (5):
Sp3g08500, SpUn0968_0010, Sp5g26600, Sp5g02510, Sp7g35960

Cofactor (2):
SpUn0030_0030, Sp3g31800

MapMan bin: Cytoskeleton organisation > actin and tubulin folding > post-CCT Tubulin folding pathway
Identifier: 20.3.3
Parent bin: Cytoskeleton organisation > actin and tubulin folding
Child terms with annotated genes: Cytoskeleton organisation > actin and tubulin folding > post-CCT Tubulin folding pathway > TFC tubulin folding cofactors (5); Cytoskeleton organisation > actin and tubulin folding > post-CCT Tubulin folding pathway > tubulin folding cofactor (ARL2) (2)
